Tetrahydrofolate interconversion in Trichophyton tonsurans CBS 112818

Class: One-carbon metabolism. Proteins placed by automatic annotation (unreviewed entries).

Member: glycine hydroxymethyltransferase (EC 2.1.2.1). Genes: TESG_02231 (F2RTS4), TESG_06235 (F2S5M3)
  (6R)-5,10-methylene-5,6,7,8-tetrahydrofolate + glycine + H2O = (6S)-5,6,7,8-tetrahydrofolate + L-serine [RHEA:15481]
Member: formate--tetrahydrofolate ligase (EC 6.3.4.3). Genes: TESG_07358 (F2S8Y3)
  (6S)-5,6,7,8-tetrahydrofolate + formate + ATP = (6R)-10-formyltetrahydrofolate + ADP + phosphate [RHEA:20221]
Other members. Genes: TESG_00571 (F2RNV8), TESG_06434 (F2S694)
